Mycolic acid biosynthesis in Microlunatus parietis

Class: Lipid metabolism. Proteins placed by automatic annotation (unreviewed entries).

Member: enoyl-[acyl-carrier-protein] reductase (NADH) (EC 1.3.1.9). Genes: BKA15_005466 (A0A7Y9ICG0)
  a 2,3-saturated acyl-[ACP] + NAD(+) = a (2E)-enoyl-[ACP] + NADH + H(+) [RHEA:10240]
